Signaling by Interleukins

Organism: Mus musculus
Source: Reactome R-MMU-449147; GO: cytokine-mediated signaling pathway (GO:0019221)

Inferred computationally, by protein orthology, from the curated human pathway; names of forms and residue numbers follow that pathway's proteins.

Part of: Cytokine Signaling in Immune system
Sub-pathways:
- Interleukin-7 signaling
- Interleukin-12 family signaling
- Interleukin-4 and Interleukin-13 signaling
- Interleukin-20 family signaling
- Interleukin-1 family signaling
- Other interleukin signaling
- Interleukin-10 signaling
- Interleukin-3, Interleukin-5 and GM-CSF signaling
- Interleukin-17 signaling
- Interleukin-6 family signaling
- Interleukin-2 family signaling

Evidence (PubMed): 12445398, 19302047, 27577879

Genes (sub-pathways included) (277): 6881, 6972, 7999, 9093, 9704, Adrm1, Ager, Alpk1, App, Atf1, Atf2, Brwd1, Canx, Casp1, Casp3, Casp8, Cbl, Cd4, Chuk, Clcf1, Cntf, Cntfr, Creb1, Crk, Crkl, Crlf1, Csf1, Csf1r, Csf2, Csf2rb, Ctf1, Ctsg, Cul1, Dusp3, Dusp4, Dusp6, Dusp7, Ebi3, Fbxw11, Fos, Fyn, Gab2, Grb2, Gsdmd, H3c1, H3c2, Hck, Hmgb1, Hsp90b1, Ifnl2, Ifnl3, Ifnlr1, Ikbkb, Ikbkg, Il10, Il10ra, Il10rb, Il11, Il11ra1, Il12a, Il12b, Il12rb1, Il12rb2, Il13, Il13ra1, Il13ra2, Il15, Il15ra, Il16, Il18, Il18bp, Il18r1, Il18rap, Il19, Il1a, Il1b, Il1f10, Il1r1, Il1r2, Il1rap, Il1rapl1, Il1rl1, Il1rl2, Il1rn, Il2, Il20, Il20ra, Il20rb, Il21, Il21r, Il22, Il22ra1, Il22ra2, Il23a, Il23r, Il24, Il27, Il27ra, Il2ra, Il2rb, Il2rg, Il3, Il31, Il31ra, Il33, Il34, Il36a, Il36b, Il36g, Il36rn, Il4, Il4ra, Il5, Il5ra, Il6, Il6ra, Il6st, Il7, Il7r, Il9, Il9r, Inpp5d, Inppl1, Irak1, Irak2, Irak3, Irak4, Irs1, Irs2, Jak1, Jak2, Jak3, Jun, Lck, Lif, Lifr, Lrrc14, Lyn, Map2k3, Map2k4, Map2k6, Map2k7, Map3k3, Map3k7, Map3k8, Mapk1, Mapk10, Mapk11, Mapk14, Mapk3, Mapk7, Mapk8, Mapk9, Mapkapk2, Mapkapk3, Myd88, N4bp1, Nfkb1, Nfkb2, Nfkbia, Nfkbib, Nkiras1, Nkiras2, Nlrc5, Nlrx1, Nod1, Nod2, Osm, Osmr, P4hb, Peli1, Peli2, Peli3, Pik3ca, Pik3cb, Pik3cd, Pik3r1, Pik3r2, Pik3r3, Ppp2ca, Ppp2cb, Ppp2r1a, Ppp2r1b, Ppp2r5d, Prkaca, Psma1, Psma2, Psma3, Psma4, Psma5, Psma6, Psma7, Psmb1, Psmb2, Psmb3, Psmb4, Psmb5, Psmb6, Psmb7, Psmc1, Psmc2, Psmc3, Psmc4, Psmc5, Psmc6, Psmd1, Psmd11, Psmd12, Psmd13, Psmd14, Psmd2, Psmd3, Psmd6, Psmd7, Psmd8, Ptk2b, Ptpn11, Ptpn6, Ptprz1, Rapgef1, Rbx1, Rela, Ripk2, Rps27a, Rps6ka1, Rps6ka2, Rps6ka3, Rps6ka5, S100b, Sdc1, Shc1, Skp1, Smarca4, Snap25, Socs1, Socs3, Socs5, Sos1, Sos2, Sqstm1, Stat1, Stat2, Stat3, Stat4, Stat5a, Stat5b, Stat6, Stx1a, Stx3, Stx4a, Stxbp2, Syk, Tab1, Tab2, Tab3, Tbk1, Tec, Tifa, Tnip2, Tollip, Traf2, Traf6, Tslp, Txlna, Tyk2, Uba52, Ubb, Ubc, Ube2n, Ube2v1, Usp14, Usp18, Vamp2, Vav1, Vrk3, Yes1, Ywhaz